Putrescine degradation in Buttiauxella warmboldiae

Class: Amine and polyamine degradation. Proteins placed by automatic annotation (unreviewed entries).

Sub-pathway: 4-aminobutanal from putrescine (transaminase route)
Step 1 of 1: putrescine--2-oxoglutarate transaminase (EC 2.6.1.82); diamine transaminase (EC 2.6.1.29). Genes: ygjG (EHN07_04540, A0A3N5EBI4)
  putrescine + 2-oxoglutarate = 1-pyrroline + L-glutamate + H2O [RHEA:12268]
  cadaverine + 2-oxoglutarate = 5-aminopentanal + L-glutamate [RHEA:61624]
  an alkane-alpha,omega-diamine + 2-oxoglutarate = an omega-aminoaldehyde + L-glutamate [RHEA:18217]

Sub-pathway: 4-aminobutanoate from 4-aminobutanal
Step 1 of 1: aminobutyraldehyde dehydrogenase (EC 1.2.1.19). Genes: patD (EHN07_00510, A0A3N5EG97)
  4-aminobutanal + NAD(+) + H2O = 4-aminobutanoate + NADH + 2 H(+) [RHEA:19105]
  5-aminopentanal + NAD(+) + H2O = 5-aminopentanoate + NADH + 2 H(+) [RHEA:61632]
